Fatty acid biosynthesis in Candidatus Methylomirabilis lanthanidiphila

Class: Lipid metabolism. Proteins placed by automatic annotation (unreviewed entries).

Member: beta-ketoacyl-[acyl-carrier-protein] synthase III (EC 2.3.1.180). Genes: fabH (MELA_00709, A0A564ZIH5)
  malonyl-[ACP] + acetyl-CoA + H(+) = 3-oxobutanoyl-[ACP] + CO2 + CoA [RHEA:12080]
Member: 3-oxoacyl-[acyl-carrier-protein] reductase (EC 1.1.1.100). Genes: MELA_00711 (A0A564ZG85)
  a (3R)-hydroxyacyl-[ACP] + NADP(+) = a 3-oxoacyl-[ACP] + NADPH + H(+) [RHEA:17397]
Member: beta-ketoacyl-[acyl-carrier-protein] synthase I (EC 2.3.1.41); beta-ketoacyl-[acyl-carrier-protein] synthase II (EC 2.3.1.179). Genes: MELA_00713 (A0A564ZI69)
  a fatty acyl-[ACP] + malonyl-[ACP] + H(+) = a 3-oxoacyl-[ACP] + holo-[ACP] + CO2 [RHEA:22836]
  (9Z)-hexadecenoyl-[ACP] + malonyl-[ACP] + H(+) = 3-oxo-(11Z)-octadecenoyl-[ACP] + holo-[ACP] + CO2 [RHEA:55040]
Other members. Genes: acpP (MELA_00712, A0A564ZG68)
